Chorismate biosynthesis in Moraxella caviae

Class: Metabolic intermediate biosynthesis. Proteins placed by automatic annotation (unreviewed entries).

Sub-pathway: chorismate from D-erythrose 4-phosphate and phosphoenolpyruvate
Step 1 of 7: 3-deoxy-7-phosphoheptulonate synthase (EC 2.5.1.54). Genes: B0181_05825 (A0A1T0A2M0)
  D-erythrose 4-phosphate + phosphoenolpyruvate + H2O = 7-phospho-2-dehydro-3-deoxy-D-arabino-heptonate + phosphate [RHEA:14717]
Step 2 of 7: 3-dehydroquinate synthase (EC 4.2.3.4). Genes: aroB (B0181_06730, A0A1T0A0X7)
  7-phospho-2-dehydro-3-deoxy-D-arabino-heptonate = 3-dehydroquinate + phosphate [RHEA:21968]
Step 3 of 7: 3-dehydroquinate dehydratase (EC 4.2.1.10). Genes: aroQ (B0181_02905, A0A1T0A871)
  3-dehydroquinate = 3-dehydroshikimate + H2O [RHEA:21096]
Step 4 of 7: shikimate dehydrogenase (NADP(+)) (EC 1.1.1.25). Genes: aroE (B0181_04280, A0A1T0A4X7)
  shikimate + NADP(+) = 3-dehydroshikimate + NADPH + H(+) [RHEA:17737]
Step 5 of 7: shikimate kinase (EC 2.7.1.71). Genes: aroK (B0181_06735, A0A1T0A0T7)
  shikimate + ATP = 3-phosphoshikimate + ADP + H(+) [RHEA:13121]
Step 6 of 7: 3-phosphoshikimate 1-carboxyvinyltransferase (EC 2.5.1.19). Genes: aroA (B0181_07480, A0A1S9ZZQ4)
  3-phosphoshikimate + phosphoenolpyruvate = 5-O-(1-carboxyvinyl)-3-phosphoshikimate + phosphate [RHEA:21256]
Step 7 of 7: chorismate synthase (EC 4.2.3.5). Genes: aroC (B0181_03030, A0A1T0A703)
  5-O-(1-carboxyvinyl)-3-phosphoshikimate = chorismate + phosphate [RHEA:21020]
